Protein biosynthesis > organellar translation machinery > mitochondrial ribosome biogenesis > small ribosomal subunit proteome > component *(mS84)
Solanum tuberosum, MapMan bin assignment (Mercator4 v7, UniTato)

Identifier: 17.6.1.3.34
Parent bin: Protein biosynthesis > organellar translation machinery > mitochondrial ribosome biogenesis > small ribosomal subunit proteome

Genes assigned to this bin (1):
- Soltu.DM.01G037370
